Pathway: Biosynthesis of various plant secondary metabolites - Hymenobacter tibetensis
KEGG pathway htb00999
Organism: Hymenobacter tibetensis (Prokaryotes > Bacteria > Bacteroidota > Hymenobacter)
The steps and any description are KEGG's general ones. This genome's genes are matched to them by orthology.
Class: Metabolism > Biosynthesis of other secondary metabolites

Reactions
L-Methionine => S-Adenosyl-L-methionine. Orthophosphate + Diphosphate + S-Adenosyl-L-methionine <=> ATP + L-Methionine + H2O (R00177, EC 2.5.1.6). Catalysed by S-adenosylmethionine synthetase: metK (MTX78_20050).
cis-beta-D-Glucosyl-2-hydroxycinnamate => cis-2-Hydroxycinnamate. cis-beta-D-Glucosyl-2-hydroxycinnamate + H2O <=> cis-2-Hydroxycinnamate + D-Glucose (R04998, EC 3.2.1.21). Catalysed by beta-glucosidase: MTX78_04730, bglX (MTX78_06460), MTX78_08875, MTX78_10915, MTX78_16970, MTX78_02175; beta-glucosidase: MTX78_12605.
